DNA replication in Weizmannia acidilactici

Class: Genetic information processing. Proteins placed by automatic annotation (unreviewed entries).

Member: ribonucleoside-diphosphate reductase (EC 1.17.4.1). Genes: BpJC7_07450 (A0A5J4J357), BpJC7_07430 (A0A5J4JG32), BpJC7_27500 (A0A5J4JM35)
  a 2'-deoxyribonucleoside 5'-diphosphate + [thioredoxin]-disulfide + H2O = a ribonucleoside 5'-diphosphate + [thioredoxin]-dithiol [RHEA:23252]
